External stimuli response > light > red/far red light > substrate adaptor of  phytochrome signalling SCF ubiquitin ligase (EID1)
Brassica napus, MapMan bin assignment (PLAZA 5.0)

Identifier: 26.1.1.4
Parent bin: External stimuli response > light > red/far red light

Genes assigned to this bin (2):
- C09p01980
- A09p01900
